Organism: Brassica napus
Source: MapMan bin assignment (PLAZA 5.0)

Genes assigned to this bin (3):
- A09p55230
- C08p38160
- A09p54720

MapMan bin: Protein translocation > peroxisome > importomer translocation system > receptor polyubiquitination system > component Pex10
Identifier: 23.4.1.4.2
Parent bin: Protein translocation > peroxisome > importomer translocation system > receptor polyubiquitination system
